Organism: Varanus komodoensis. Proteins placed by automatic annotation (unreviewed entries).

Member: tRNA 4-demethylwyosine synthase (AdoMet-dependent) (EC 4.1.3.44). Genes: ENSVKKG00000003842.1 (A0A8D2IZU7)
  N(1)-methylguanosine(37) in tRNA(Phe) + pyruvate + S-adenosyl-L-methionine = 4-demethylwyosine(37) in tRNA(Phe) + 5'-deoxyadenosine + L-methionine + CO2 + H2O [RHEA:36347]
Member: tRNA(Phe) 7-[(3-amino-3-carboxypropyl)-4-demethylwyosine(37)-N(4)]-methyltransferase (EC 2.1.1.282). Genes: TYW3 (A0A8D2IIM9)
  4-demethyl-7-[(3S)-3-amino-3-carboxypropyl]wyosine(37) in tRNA(Phe) + S-adenosyl-L-methionine = 7-[(3S)-3-amino-3-carboxypropyl]wyosine(37) in tRNA(Phe) + S-adenosyl-L-homocysteine + H(+) [RHEA:36635]
Member: tRNA(Phe) [7-(3-amino-3-carboxypropyl)wyosine(37)-O]-methyltransferase (EC 2.1.1.290); tRNA(Phe) {7-[3-amino-3-(methoxycarbonyl)propyl]wyosine(37)-N}-methoxycarbonyltransferase (EC 2.3.1.231). Genes: ENSVKKG00000011386.1 (A0A8D2Q370)
  7-[(3S)-3-amino-3-carboxypropyl]wyosine(37) in tRNA(Phe) + S-adenosyl-L-methionine = 7-[(3S)-(3-amino-3-methoxycarbonyl)propyl]wyosine(37) in tRNA(Phe) + S-adenosyl-L-homocysteine [RHEA:36903]
  7-[(3S)-(3-amino-3-methoxycarbonyl)propyl]wyosine(37) in tRNA(Phe) + S-adenosyl-L-methionine + CO2 = wybutosine(37) in tRNA(Phe) + S-adenosyl-L-homocysteine + 2 H(+) [RHEA:37119]

Pathway: wybutosine-tRNA(Phe) biosynthesis (trna modification) in Varanus komodoensis.
